Mitophagy - animal - Melitaea cinxia (Glanville fritillary)
KEGG pathway mcix04137
Organism: Melitaea cinxia (Glanville fritillary) (Eukaryotes > Animals > Insects > Lepidoptera)
The steps and any description are KEGG's general ones. This genome's genes are matched to them by orthology.
Class: Cellular Processes > Transport and catabolism

Interactions and regulation (reference wiring, genes placed by orthology):
- Key: -> activation, -| inhibition, => induced expression, =| repressed expression, --- binding, -+- dissociation, ..> indirect effect, -/- lost interaction, ... state change.
- 123661773 [AMFR] -> the complex of RpL40 group (RpL40, RpS27A, 123658808 [UBB_C], 123659011 [UBB_C]) + Marf group (Marf, Miro, Tom70, 123661699 [FKBP8]) (ubiquitination)
- Smurf -> the complex of RpL40 group + Marf group (ubiquitination)
- 123665201 [MARCH5] -> the complex of RpL40 group + Marf group (ubiquitination)
- the complex of Tom40/123654047 [TOM40] + Tom70 + 123667368 [TOM20] -> 123653762 [SIAH1]/123657430 [SIAH1]/123659989 [SIAH1]; ari-1; Atg6
- ari-1 -> the complex of RpL40 group + Marf group (ubiquitination)
- 123653762 [SIAH1]/123657430 [SIAH1]/123659989 [SIAH1] -> the complex of RpL40 group + Marf group (ubiquitination)
- Mul1 -> the complex of RpL40 group + Marf group (ubiquitination)
- Usp30 -| Marf group
- Marf --- Opa1
- CkIIalpha/CkIIbeta -| 123656511 [FUNDC1] (phosphorylation)
- 123656511 [FUNDC1] --- Atg8/123663984 [MAP1LC]
- Src64B -| 123656511 [FUNDC1] (phosphorylation)
- Pgam5 -| 123656511 [FUNDC1] (dephosphorylation)
- BNIP3 --- Atg8/123663984 [MAP1LC]
- 123664096 [EIF2AK3] -> eIF2alpha (phosphorylation)
- eIF2alpha -> crc
- Ras85D/Ras64B/123656456 [MRAS] -> sima (indirect effect)
- sima => BNIP3
- bsk -> Jra (phosphorylation)
- 123661699 [FKBP8] --- Atg8/123663984 [MAP1LC]
- Mul1 --- Atg8/123663984 [MAP1LC]
- 123668043 [SAM50] --- Atg8/123663984 [MAP1LC]
- Phb2 --- Atg8/123663984 [MAP1LC]
- 123659155 [MTX] --- Atg8/123663984 [MAP1LC]
- Rabex-5 -> Rab5
- the complex of Mon1 + Ccz1 -> Rab7
- Fis1 -> Tbc1d15-17
- Tbc1d15-17 -> Rab7

Genes:
- 123669518: uncharacterized protein LOC123669518 [K17985]
- 123654047: mitochondrial import receptor subunit TOM40 homolog [K11518]
- Tom40 (123666597): mitochondrial import receptor subunit TOM40 homolog 1 [K11518]
- 123667368: mitochondrial import receptor subunit TOM20 homolog [K17770]
- Tom70 (123655800): mitochondrial import receptor subunit TOM70 [K17768]
- 123665201: E3 ubiquitin-protein ligase MARCHF5 [K10660; EC 2.3.2.27]
- Smurf (123656962): E3 ubiquitin-protein ligase SMURF2 [K04678; EC 2.3.2.26]
- 123661773: E3 ubiquitin-protein ligase AMFR-like [K10636; EC 2.3.2.36]
- Mul1 (123653739): mitochondrial E3 ubiquitin protein ligase 1 [K15688; EC 2.3.2.27]
- 123653762: E3 ubiquitin-protein ligase SIAH1A-like [K04506; EC 2.3.2.27]
- 123657430: E3 ubiquitin-protein ligase SIAH1-like [K04506; EC 2.3.2.27]
- 123659989: cysteine and histidine-rich protein 1 [K04506; EC 2.3.2.27]
- ari-1 (123659144): E3 ubiquitin-protein ligase ariadne-1 isoform X1 [K11968; EC 2.3.2.31]
- Marf (123653755): transmembrane GTPase Marf [K06030; EC 3.6.5.-]
- Miro (123653514): mitochondrial Rho GTPase isoform X1 [K07870; EC 3.6.5.-]
- RpL40 (123655691): ubiquitin-60S ribosomal protein L40 [K02927]
- RpS27A (123658380): ubiquitin-40S ribosomal protein S27a [K02977]
- 123658808: polyubiquitin-C-like [K08770]
- 123659011: polyubiquitin-C [K08770]
- IKKepsilon (123661771): inhibitor of nuclear factor kappa-B kinase subunit epsilon [K05410; EC 2.7.11.10]
- Atg8 (123659750): gamma-aminobutyric acid receptor-associated protein [K08341]
- 123663984: uncharacterized protein LOC123663984 [K10435]
- Atg6 (123667362): beclin-1-like protein [K08334]
- Usp8 (123664116): LOW QUALITY PROTEIN: ubiquitin carboxyl-terminal hydrolase 8 [K11839; EC 3.4.19.12]
- Usp30 (123656442): ubiquitin carboxyl-terminal hydrolase 30 homolog [K11851; EC 3.4.19.12]
- Pgam5 (123663545): serine/threonine-protein phosphatase Pgam5, mitochondrial [K15637; EC 3.1.3.16]
- CkIIalpha (123656624): casein kinase II subunit alpha [K03097; EC 2.7.11.1]
- CkIIbeta (123666307): casein kinase II subunit beta [K03115]
- Src64B (123659634): tyrosine-protein kinase Src64B [K05704; EC 2.7.10.2]
- 123656511: FUN14 domain-containing protein 1A isoform X1 [K17986]
- BNIP3 (123665958): BCL2/adenovirus E1B 19 kDa protein-interacting protein 3 [K15464]
- 123661699: peptidyl-prolyl cis-trans isomerase FKBP8-like [K09574; EC 5.2.1.8]
- 123668043: sorting and assembly machinery component 50 homolog [K07277]
- Phb2 (123660832): prohibitin-2 [K17081]
- 123659155: metaxin-1 [K17776]
- 123664096: eukaryotic translation initiation factor 2-alpha kinase-like [K08860; EC 2.7.11.1]
- eIF2alpha (123665421): eukaryotic translation initiation factor 2 subunit 1 [K03237]
- crc (123659735): activating transcription factor of chaperone [K04374]
- bsk (123660721): stress-activated protein kinase JNK [K04440; EC 2.7.11.24]
- Jra (123661352): transcription factor jun-D [K04448]
- Ras85D (123659167): GTPase HRas [K07827]
- 123656456: ras-related protein M-Ras-like [K07831]
- Ras64B (123663888): ras-like protein 2 [K07830]
- sima (123662047): hypoxia-inducible factor 1-alpha isoform X1 [K08268]
- p53 (123663701): cellular tumor antigen p53 [K04451]
- foxo (123655307): forkhead box protein O [K09408]
- Mitf (123666397): microphthalmia-associated transcription factor [K09105]
- Rabex-5 (123653761): rab5 GDP/GTP exchange factor [K20131]
- Rab5 (123669289): ras-related protein Rab-5B [K07888]
- Mon1 (123664582): protein SAND [K20195]
- Ccz1 (123656700): vacuolar fusion protein CCZ1 homolog [K27045]
- Rab7 (123665156): ras-related protein Rab-7a [K07897; EC 3.6.5.2]
- Tbc1d15-17 (123655781): TBC1 domain family member 15 [K20168]
- Fis1 (123669647): mitochondrial fission 1 protein [K17969]
- Atg9 (123668482): autophagy-related protein 9A [K17907]
- Opa1 (123667604): dynamin-like 120 kDa protein, mitochondrial [K17079; EC 3.6.5.5]
- TER94 (123661759): transitional endoplasmic reticulum ATPase TER94 [K13525]
